Aminobenzoate degradation - Erwinia sorbitola
KEGG pathway erwi00627
Organism: Erwinia sorbitola (Prokaryotes > Bacteria > Enterobacteria > Erwinia)
Projected from a reference pathway through KEGG orthologs, so not all of it need apply to this organism.
Class: Metabolism > Xenobiotics biodegradation and metabolism

Reactions:
  Benzoyl phosphate => Benzoate. Benzoyl phosphate + H2O <=> Benzoate + Orthophosphate (R01421, EC 3.6.1.7). Catalysed by acylphosphatase: GN242_13340.
  Phenol => 4-Hydroxybenzoate. 4-Hydroxybenzoate <=> Phenol + CO2 (R01238, EC 4.1.1.61). Catalysed by flavin prenyltransferase: GN242_06260.
  Gallate => 1,2,3-Trihydroxybenzene. Gallate <=> 1,2,3-Trihydroxybenzene + CO2 (R03247, EC 4.1.1.59). Catalysed by gallate decarboxylase subunit C: GN242_00675.
